A KEGG organism pathway
Organism: Thermodesulfatator indicus (Prokaryotes > Bacteria > Thermodesulfobacteriota > Thermodesulfatator)
Genes are placed on KEGG's reference pathway by orthology. The organism may not use every step.

## Reactions
  Phenylacetic acid => Phenylacetyl-CoA. ATP + Phenylacetic acid + CoA <=> AMP + Diphosphate + Phenylacetyl-CoA (R02539, EC 6.2.1.30). Catalysed by phenylacetate-CoA ligase: Thein_2086, Thein_0154.
  Phenylpyruvate <=> L-Phenylalanine. L-Phenylalanine + 2-Oxoglutarate <=> Phenylpyruvate + L-Glutamate (R00694, EC 2.6.1.1, 2.6.1.9). Catalysed by aspartate aminotransferase: Thein_1377; histidinol-phosphate aminotransferase: Thein_2149; aspartate aminotransferase: Thein_2212.

Name of this pathway: Phenylalanine metabolism - Thermodesulfatator indicus
KEGG pathway tid00360
Class: Metabolism > Amino acid metabolism
